Reactions with no subsystem in Aspergillus niger (part 8 of 18)
Subsystem of Ani_draft_comp (panAsp-GEM), a genome-scale metabolic model of Aspergillus niger. It holds 1491 reactions and 1006 genes.

554. Tyrosine transaminase (r380), EC 2.6.1.5
   3-(4-Hydroxyphenyl)pyruvate + L-Glutamate <=> 2-Oxoglutarate + L-Tyrosine  (cytoplasm)
   Genes: 1175136;1106482;1106480;1106481;52238;1021322;1158487;1122117;1122118;1122119;1135805;1165321;1152196;1075799;1088348;1073315;1088756;1076483;1089648;1021321;1144929;1144930;1185112

555. Xanthine dioxygenase (r2645), EC 1.14.11.48
   2-Oxoglutarate + Oxygen + Xanthine => CO2 + Succinate + Uric acid  (cytoplasm)
   Genes: 1083069;1084077;1084100;1163207;1132950;1157174;1207348;1150410;1172200;35399;1182902;1102813;1102812;1102814;1118425;1118424;1118426;1074385;1073600;1072923

556. tyrosine O-prenyltransferase (r3000), EC 2.5.1.122
   Dimethylallyl diphosphate + L-Tyrosine => Pyrophosphate + 4-O-dimethylallyl-L-tyrosine  (cytoplasm)
   Genes: 1156545;1082112;1116658;1116659;1082009;1131657;1101054;1101055;1162228;1203887;1181857;1149620;1170852;1061002;123820;1059697

557. Aminoacyl-tRNA synthetase (Tyr) (r2414)
   ATP + L-Tyrosine + Aminoacyl-tRNA (Tyr) => AMP + Pyrophosphate + Aminoacyl-tRNA (Tyr) loaded  (cytoplasm)
   Genes: 1110823;1110822;1154053;1094698;1159936;1221975;1062761;1187216;1138397;1177792;1167328;54566;1093939;1126467;1126466;1067743;1110824;1069189

558. Non-ribosomal peptide synthase (r2671)
   L-Phenylalanine + L-Tyrosine + 2 L-Valine => 4 H2O + cyclo-(VVFY)  (cytoplasm)
   Genes: 1227500;1129456;1077137;1155376;52774;1113809;1160938;1227498;1168912;1140485;1188897;1179943;1113810;1227504;1227502;1073154;1148183;1148184;1098894

559. Catalase-peroxidase (r1278), EC 1.11.1.21
   Oxygen + L-Phenylalanine => CO2 + H2O + 2-Phenylacetamide  (cytoplasm)

560. amidase (r1277), EC 3.5.1.4
   H2O + 2-Phenylacetamide => Ammonia + Phenylacetate  (cytoplasm)
   Genes: 1065536;1139071;1187759;1223792;1111843;1111842;1178491;1063379;1160246;1127488;1096720;1127487;1167839;1154458;1095579;179443;1096303;1127607;1061024;1127606;1095917;1160287;1111961;1178560;1111960;1062303;38912;1167893;1139137;1154505;1223939;1187817;1079954;121710;1099265;1065585;1114867;1200629;1155936;1148842;1200631;1161342;1200637;1130505;1169634;1180904;1200635;1200633;1035489;1169635 or 1074000;1134911;1212158;1087683;40014;1151671;1087171;1174206;1069037

561. Phenylacetaldehyde dehydrogenase (r387), EC 1.2.1.39
   H2O + NAD+ + Phenylacetaldehyde <=> NADH + Phenylacetate  (cytoplasm)
   Genes: 1165232;1185022;1135702;1175032;175251;1214432

562. Phenylacetate 2-hydroxylase (r388), EC 1.14.13.-
   NADPH + Oxygen + Phenylacetate => 2-Hydroxyphenylacetic acid + H2O + NADP+  (cytoplasm)
   Genes: 1136930;1186031;1091757;1069182;1091280;1159134;1217763;1108425;1108424;1108426;1124062;1091505;1124064;1124063;1074876;183742;1153025;1176294;1072331;1108429;1108428;1108427;1186032;1159135;1091472;1071695;1071049;1091871;49153;1091199;1124066;1124065;1124067;1176295;1153026;1075372;1217765;1166204

563. 2-Phenylacetate 5-hydroxylase (r389)
   2-Hydroxyphenylacetic acid + NADPH + Oxygen => H2O + Homogentisate + NADP+  (cytoplasm)
   Genes: 1035184;1063095;1062390;1187766;1096382;1096637;1095449;1111860;1111859;1111861;199151;1167846;1160252;1154464;1127505;1127504;1127506;1139078;1178498;1063667;1147227;1147226

564. Homogentisate oxygenase (r390), EC 1.13.11.5
   Homogentisate + Oxygen => 4-Maleylacetoacetate  (cytoplasm)
   Genes: 1096037;1058917;1167739;1187654;1138946;1059555;1111617;1111619;1111618;1223397;1096459;1178359;178499;1062638;1127265;1127264;1095754;1127266;1154372;1160179;1147129 or 1178496;1096722;1127503;1111858;1111856;1111857;1139076;1127501;1096930;1127502;1160251;1154463;38851;1167844;1062496;1187764;1096325;1223800;1063691;1147224;1147223;1067489

565. Maleylacetoacetate isomerase (r391), EC 5.2.1.2
   4-Maleylacetoacetate <=> 4-Fumarylacetoacetate  (cytoplasm)
   Genes: 1095173;1187762;1139074;1167842;1095304;1127497;1127496;1178494;38849;1160249;1223798;1154461;1111851;1063414;1065903;1096086;1111852;1065437 or 1164711;1174371;1135068;1184477;180792;1144355;1212608

566. Fumarylacetoacetase (r392), EC 3.7.1.2
   4-Fumarylacetoacetate + H2O => Acetoacetate + Fumarate  (cytoplasm)
   Genes: 1061557;1185416;1215613;1175485;37286;1122701;1107064;1215611;1136144;1165615;1215609;1088326;1058980;1122702;1107065;1088263 or 1160250;1059122;1127500;1154462;1095634;1167843;1111854;1111853;1178495;1059189;1067302;1035169;1139075;1187763;1095684;199148;1095187;1127498;1127499;1147222;1147221;1111855

567. Acetoacetyl-CoA synthetase (r672), EC 6.2.1.16
   Acetoacetate + ATP + CoA => Acetoacetyl coenzyme A + ADP + Orthophosphate  (cytoplasm)
   Genes: 1071496;1098176;1140618;1129577;1129578;1129576;1097898;1113932;1113930;1113931;1169021;1227815;1155426;1160982;1098693;38370;1073335;1077679;1180084;1189018

568. 3-hydroxy-3-methylglutaryl coenzyme A synthase (r861), EC 2.3.3.10
   Acetoacetyl coenzyme A + Acetyl coenzyme A + H2O <=> CoA + (S)-3-Hydroxy-3-methylglutaryl-CoA  (cytoplasm)
   Genes: 1156350;41807;1065025;1100482;1116087;1202788;1080971;1149375;1064187;1116086;1131293;1081251;1100481;1181551;1170466;1161946;1100480;1080865;1068556;1116085;1087265;1212201;1087766;1134930;56215;1151680;1174226;1066593;1064228;1212200;1087801;1075208 or 1152226;1185157;1106565;1106566;1106564;1158516;1090185;1135854;1089372;1089230;1144978;1144979;1021593;55566;1175185;1122202;1122201;1165365;1122203;1073512;1078532;1077857

569. 3-hydroxy-3-methylglutaryl-coenzyme A (HMG-CoA) reductase isozyme (r862), EC 1.1.1.34
   (S)-3-Hydroxy-3-methylglutaryl-CoA + 2 NADPH <=> CoA + (R)-Mevalonate + 2 NADP+  (cytoplasm)
   Genes: 1204207;1131803;1171007;1171008;1181947;44946 or 1164829;1158175;1087271;1087977;1212963;1105565;1105564;209439;1151811;1072764;1077156;1121202;1121203;1212958;1105563;1121201;1075547;1087545;1184600;1174513;1212966;1073181;1073196;209436;1121205;1121204;1151812;1174514;1105566;1105567;1087946;1158176;1184601;1087439;1073107;1105568;1121206;1087184;1144473;1144472;1135208 or 1130669;1181001;1169813;1148971;1201026;1059608;1115048;1156006;1099445;1079696;1062239;43345;1099447;1079784;1099446;1115050;1115049;1079828;1068323;188317;1080547;1079837;1061131;1060148;1141462;1161430 or 1187028;1066490;1177575;1126123;1110481;1094549;1031325;1094229;1110482;1126122;1153940;1159832;1059070;213343;1094075;1110480;1126121;1061282;1031321;57113;1187027;1177574;1110479;1126120;1093790;1146594;1059569;1146595;1146593;1146596;1138182

570. Mevalonate kinase (r863), EC 2.7.1.36
   ATP + (R)-Mevalonate => ADP + (R)-5-Phosphomevalonate  (cytoplasm)
   Genes: 1110711;1110712;1126356;1126355;1154014;213169;1094201;1094194;1187160;1167278;1221785;1177718;1159902;1138328;1063889;1062567;1110713;1126357;1093970;1076974;1146724

571. Phosphomevalonate kinase (r864), EC 2.7.4.2
   ATP + (R)-5-Phosphomevalonate => ADP + (R)-5-Diphosphomevalonate  (cytoplasm)
   Genes: 1149365;1202760;1202762;1081408;211137;1073171;1100447;1100448;1100449;1202754;1131278;1116054;1116053;1116052;1076673;1161931;1073469;1156340;1081673;1081476;1170450;1181535;1141923;1141924;1141925

572. Diphosphomevalonate decarboxylase (r865), EC 4.1.1.33
   ATP + (R)-5-Diphosphomevalonate => ADP + CO2 + Isopentenyl diphosphate + Orthophosphate  (cytoplasm)
   Genes: 1153979;203692;1159868;1187100;1138264;1167221;1177654;1110593;1110592;1110594;1031741;1094439;1094072;1094131;1126234;1126235;1126236;1073777;1078181;1069417

573. Isopentenyl diphosphate:dimethylallyl diphosphate isomerase (IPP isomerase) (r866), EC 5.3.3.2
   Isopentenyl diphosphate <=> Dimethylallyl diphosphate  (cytoplasm)
   Genes: 1169235;176833;1228423;1140876;1180351;1189244;1155526;1228419;1161077;1161076;1155538;1098459;1099100;1098823;1129827;1129829;1129828;1076358;1070782;1078269;1114175;1114176;1114177;1169233;1228415;1140874;1114174;1097936;1155525;52621;1098560;1129825;1129826;1129824;1180349;1189242;1114173;1161075;1114172;1148497;1068705;1099091;1148498;1068421;1066165;1148499

574. Prenyltransferase (r867), EC 2.5.1.1
   Dimethylallyl diphosphate + Isopentenyl diphosphate => Geranyl diphosphate + Pyrophosphate  (cytoplasm)
   Genes: 1093111;1153558;1064192;1137692;1093723;1092738;1065915;1066183;1093181;1137693;1066332;38877;1177071;1139101;194522;1066876;1092995;1178523;194367;1177072;1153559

575. Farnesyl diphosphate synthetase (FPP synthetase) (r868), EC 2.5.1.10
   Geranyl diphosphate + Isopentenyl diphosphate => trans,trans-Farnesyl diphosphate + Pyrophosphate  (cytoplasm)
   Genes: 1091512;1091716;1153077;1176351;1136985;1075223;1075324;125382;1072144;1091365 or 1093815;1066554;1138513;1111000;1167427;1222325;1222324;1187321;1177914;1222326;1154122;1159992;134931;1094669;1067855;1126645;1111001;1126644

576. Squalene synthase (r869), EC 2.5.1.21
   2 trans,trans-Farnesyl diphosphate + NADPH => NADP+ + 2 Pyrophosphate + Squalene  (cytoplasm)
   Genes: 54483;1163362;1183055;1084358;1070903;1084898;1010595;1150634;1078408;1118750;1118751;1143193;1118749;1157289;1172491;1076554;1084928;1103135;1103134;1103136;1136221;1010601;1175565;1010598;1152474;1089212;1088760;1088606;1079357;1062742;1079549;1143194;1133242

577. Squalene monooxygenase (r870), EC 1.14.99.7
   NADPH + Oxygen + Squalene => H2O + NADP+ + (S)-2,3-Epoxysqualene  (cytoplasm)
   Genes: 1125640;1092605;1159668;1153726;1063373;1137892;1177278;1186794;1166928;1067143;1093764;1065464;1125641;1125642;213441;1093458;1110006;1110004;1110005;1146399;1220392

578. 2,3-oxidosqualene-lanosterol cyclase (r871), EC 5.4.99.7
   (S)-2,3-Epoxysqualene <=> Lanosterol  (cytoplasm)
   Genes: 1079838;1148866;1067492;1080590;1169666;1067646;1080083;1059422;189003;1130529 or 1130912;1115390;1099785;1156115;1080296;1060631;129183;1149096;1170066;1080433;1181209;1201634;1066057;1099784;1115389;1212589;1105417;1121055;1212587;1164703;1087601;1135059;1105419;1212585;1158114;1184470;1121057;1121056;1212591;1151747;1105418;1174363;1087785;181224;1087818;1079337;1079652;1079508;1181210;1170067;1141633;1001631;1141632;1144350;1161625

579. Cytochrome p450 lanosterol 14A-demethylase (ERG11) (r872)
   Lanosterol + 3 NADPH + 3 Oxygen => 4,4-Dimethyl-5alpha-cholesta-8,14,24-trien-3beta-ol + Formate + 4 H2O + 3 NADP+  (cytoplasm)
   Genes: 1149539;1203500;1100843;1100844;1065084;1162121;1100842;213652;1181742;1116448;1116446;1116447;1082113;1170713;1067209;1082042;1066354;1203496;1081846;1131524;1203504;1131525;1162120;1082208;1061485;1178500;1187768;1170712;1061533;1004293;1062179;1081912;1081929;1116443;1116445;1116444;1100841;1181741;1100840;1100839;57187;1067036;1154466;1063970;1139080;1111866;1111867;1111865;1064582;1127511;1127510;1127512;55947;1160254;1096306;1223807;1167848;1095491;1096088;1035192;1147228;1142098;1142099;1156474

580. C-14 sterol reductase (ERG24) (r873)
   4,4-Dimethyl-5alpha-cholesta-8,14,24-trien-3beta-ol + NADPH => 14-Demethyllanosterol + NADP+  (cytoplasm)
   Genes: 1182403;1132363;1083642;51896;1101913;1064101;1117522;1205777;1171589;1162726;1156868;1162727;1205785;1117524;1132364;1101915;1101914;1084178;1171590;51895;1182404;1083382;1059416;1065018;1142677;1117523;1150044

581. C-4 sterol methyl oxidase (ERG25) (r874), EC 1.14.13.72
   14-Demethyllanosterol + 3 NADPH + 3 Oxygen => 4-methylcholesta-8,24-diene-3-ol-4-carboxylate + Intracellular protons + 4 H2O + 3 NADP+  (cytoplasm)
   Genes: 1125935;1125933;1125934;1030855;1159769;1110295;1110294;1110296;1059605;1153868;1092601;1186940;1167066;1030856;1177477;1060734;1093132;1146518;1093519;44595;1064219;1138082;1146519

582. Amidase (r2354), EC 3.5.1.4
   Intracellular protons + H2O + Propionamide => Ammonium + Propanoate  (cytoplasm)

583. Aldehyde dehydrogenase (NAD+) (r69a), EC 1.2.1.3
   H2O + NAD+ + Propionaldehyde <=> NADH + Propanoate  (cytoplasm)
   Genes: 1161767;1131073;1115718;1081225;1202176;1066281;1156224;1149222;1202177;1100113;1015378;1157856;1086876;1120380;1120379;1120378;1070031;1164233;1183973;1086314;40734;1086734;1151403;1104746;1104747;1104748;1134463;1173736;1078933;1061892;1181362;1080974;1115720;1115719;1065539;1100114;1100115;1081683;1170236;49258;1069056;1181361;49257;1170235;1141797;1141798;1202175 or 1065742;1187245;1154069;1126514;1126513;1126515;1094506;1159951;1032407;1110872;1110870;1110871;1167356;1164401;1134688;1211572;1211573;1073138;1105021;53357;1087813;1120659;1184148;1120661;1120660;1211577;1173966;1087603;1087752;1177823;1138428;57028;1094491;1093811;1151553;1211575;1157956;1069168;1069147;1073403;1072659;1105022;1105023;1131928;1162386;1182034;1116996;1116995;1116994;1084107;1084161;1083227;171426;1171138;1071176;1074224;1070543;1101383;1101382;1101381;1146788 or 1129801;1129802;1098494;1098572;1180325;1148469;1148468;55742;1189221;1161064;1114150;1114148;1114149;1155515;1129800;1169213;1140848;1042420;1098965;1066874;1075425;1070833;1042421;1042423 or 1165989;1136630;1216929;1123539;1123538;1158966;57243;1175988;1152782;1090525;1185806;1062650;1063282;1090425;1107898;1107899;1216925;1145548;1216923 or 1098522;1189533;1072107;1229437;1073325;1141266;1098319;1130365;1130364;1180752;1114714;1114713;37719;1130363;1078713;1155798;1114712;1161270;1098517;1148756;1169517 or 187856;1179549;1155201;1140104;1097229;1061467;1097567;1097215;1068176;1065037

584. Propanoate:CoA ligase (AMP-forming) (r85), EC 6.2.1.17
   ATP + CoA + Propanoate => AMP + Pyrophosphate + Propanoyl-CoA  (cytoplasm)

585. DtbA PKS (r2093)
   3 Malonyl coenzyme A + Propanoyl-CoA + 2 S-Adenosyl-L-methionine => 3 CO2 + 4 CoA + 2 S-Adenosyl-L-homocysteine + 6-ethyl-2,4-dihydroxy-3,5-dimethylbenzaldehyde  (cytoplasm)
   Genes: 1177015;1137637;1186610;1219741;1159512;1153514;1219744;1125190;1219742;1125189;1093490;1068011;1092768;1066689;1109554;1109555;1109553;1059858;194381;1219739;1125188;1109552;1092650;1058959;214735;1219738

586. Cyanase (r2358), EC 4.2.1.104
   Intracellular protons + H2O + Cyanate => CO2 + Ammonia  (cytoplasm)
   Genes: 1173832;1164316;1134557;1184062;210373;1104881;1104880;1104879;1157902;1120511;1120512;1144011;1151452;1015858;1120513;1074004;1086599;1086413;1086785;1073354;1071552

587. Unknown phosphatase (r2706), EC 3.1.3.104
   2 Intracellular protons + H2O + 5-amino-6-(5-phospho-β-D-ribosylamino)uracil => Orthophosphate + 5-amino-6-(D-ribitylamino)uracil  (cytoplasm)

588. Iron release of ferrichrome (r2821)
   3 Intracellular protons + Ferrichrome (iron bound) => Fe3+ + Ferrichrome (no iron bound); Deferrichrome  (cytoplasm)

589. Prenyltransferase (r2005), EC 2.5.1.1
   trans,trans-Farnesyl diphosphate + (1R,5R,6R)-5-hydroxy-4-methyl-7-oxabicyclo[4.1.0]hept-3-en-2-one => Pyrophosphate + 7-deacetoxyyanuthone A  (cytoplasm)
   Genes: 1175927;1216755;1123431;1090567;1158925;1152728;1061901;1107793;54844;1059104;1062891;1065934;1090834;1158924;1090987;1090459;1152727;1107790;1123426;1123427;1123428;1216752;1107788;1107789;1136569;1165942;1216750;44963;1064556;1107792;1107791;1090539;1090687;1216754;1060206;1136570;1165943;1123430;1123429;44964;1090665;1123432;1107794;1216756;1060152;1216758;1152729;1158926;1165944;1136571;1216760;1090843;1060882;1216762;1107795;1123433;1185759

590. Cytochrome P450 (r2006), EC 1.4.-.-
   NADPH + Oxygen + 7-deacetoxyyanuthone A => H2O + NADP+ + 22-deacetylyanuthone A  (cytoplasm)
   Genes: 1152731;1123439;1123438;1123437;1107801;1107800;1107799;1185761;1158928;1175929;1067748;193092;1090556;1090614;1216767;1136573;1165946;1216769;1067835;1090547;1063353

591. O-Mevalon transferase (r2007)
   22-deacetylyanuthone A + Mevalon => H2O + Yanuthone E  (cytoplasm)
   Genes: 1064102;1066401;1107803;1107804;1107802;1185762;1165947;1123441;1123440;1123442;1158929;1175930;1152732;1024698;1090858;1090934;1091054;1136574;1060397;44967

592. Oxidase (r2008)
   NADP+ + Yanuthone E <=> NADPH + Yanuthone D  (cytoplasm)
   Genes: 1090895;1158932;1059448;44970;1216774;1123447;1107809;1216779;1175933;1123448;1107810;1066522;1185765;1216777;1090781;1165950;1136577;1152735

593. Oxidation of yanuthone E (r2630)
   2 NADPH + Oxygen + Yanuthone E => H2O + 2 NADP+ + Yanuthone J  (cytoplasm)

594. Oxidation of 22-deacetylyanuthone A (r2631)
   NADPH + Oxygen + 22-deacetylyanuthone A => H2O + NADP+ + Yanuthone H  (cytoplasm)

595. Oxidation of 7-deacetoxyyanuthone A (r2632)
   NADPH + Oxygen + 7-deacetoxyyanuthone A => H2O + NADP+ + Yanuthone F  (cytoplasm)

596. Glycosylation of Yanuthone F (r2633)
   alpha-D-Glucose + Yanuthone F => H2O + Yanuthone G  (cytoplasm)

597. Nonaprenyl diphosphate biosynthesis (r2346), EC 2.5.1.84
   Geranyl diphosphate + 7 Isopentenyl diphosphate => 7 Pyrophosphate + all-trans-nonaprenyl diphosphate  (cytoplasm)
   Genes: 199601;1154946;1071382;1096113;1160569;1128431;1112783;1168263;1037221;1095627;1188208;1076657;1074064;1179151;1096925;1037222;1128433;1128432;1112785;1112784;1037223;1112781;1112782;1225474;1073349;1128429;1072743;1128430;1179150;1095948;1096607;1188207;1147554;1147555;1147553;1139720

598. tyrosine O-prenyltransferase (r3001), EC 2.5.1.122
   Dimethylallyl diphosphate + D-Tyrosine => Pyrophosphate + 4-O-dimethylallyl-D-tyrosine  (cytoplasm)
   Genes: 1156545;1082112;1116658;1116659;1082009;1131657;1101054;1101055;1162228;1203887;1181857;1149620;1170852;1061002;123820;1059697

599. tyrosine O-prenyltransferase (r3002), EC 2.5.1.122
   Dimethylallyl diphosphate + alpha-methyl-L-tyrosine => Pyrophosphate + 2-amino-2-methyl-3-{4-[(3-methylbut-2-en-1-yl)oxy]phenyl}propanoic acid  (cytoplasm)
   Genes: 1156545;1082112;1116658;1116659;1082009;1131657;1101054;1101055;1162228;1203887;1181857;1149620;1170852;1061002;123820;1059697

600. tyrosine O-prenyltransferase (r3003), EC 2.5.1.122
   Dimethylallyl diphosphate + 3-fluoro-D-tyrosine => Pyrophosphate + (2R)-2-amino-3-{3-fluoro-4-[(3-methylbut-2-en-1-yl)oxy]phenyl}propanoic acid  (cytoplasm)
   Genes: 1156545;1082112;1116658;1116659;1082009;1131657;1101054;1101055;1162228;1203887;1181857;1149620;1170852;1061002;123820;1059697

601. tyrosine O-prenyltransferase (r3004), EC 2.5.1.122
   Dimethylallyl diphosphate + 3-fluoro-L-tyrosine => Pyrophosphate + (2S)-2-amino-3-{3-fluoro-4-[(3-methylbut-2-en-1-yl)oxy]phenyl}propanoic acid  (cytoplasm)
   Genes: 1156545;1082112;1116658;1116659;1082009;1131657;1101054;1101055;1162228;1203887;1181857;1149620;1170852;1061002;123820;1059697

602. tyrosine O-prenyltransferase (r3005), EC 2.5.1.122
   Dimethylallyl diphosphate + 3-iodo-L-tyrosine => Pyrophosphate + (2S)-2-amino-3-{3-iodo-4-[(3-methylbut-2-en-1-yl)oxy]phenyl}propanoic acid  (cytoplasm)
   Genes: 1156545;1082112;1116658;1116659;1082009;1131657;1101054;1101055;1162228;1203887;1181857;1149620;1170852;1061002;123820;1059697

603. tyrosine O-prenyltransferase (r3006), EC 2.5.1.122
   Dimethylallyl diphosphate + 3,4-Dihydroxy-L-phenylalanine => Pyrophosphate + (2S)-2-amino-3-{3-hydroxy-4-[(3-methylbut-2-en-1-yl)oxy]phenyl}propanoic acid  (cytoplasm)
   Genes: 1156545;1082112;1116658;1116659;1082009;1131657;1101054;1101055;1162228;1203887;1181857;1149620;1170852;1061002;123820;1059697

604. tyrosine O-prenyltransferase (r3007), EC 2.5.1.122
   Dimethylallyl diphosphate + 4-Amino-L-phenylalanine => Pyrophosphate + (2S)-2-amino-3-{4-[(3-methylbut-2-en-1-yl)amino]phenyl}propanoic acid  (cytoplasm)
   Genes: 1156545;1082112;1116658;1116659;1082009;1131657;1101054;1101055;1162228;1203887;1181857;1149620;1170852;1061002;123820;1059697

605. tyrosine O-prenyltransferase (r3008), EC 2.5.1.122
   Dimethylallyl diphosphate + L-Tryptophan => Pyrophosphate + 7-(3-methylbut-2-enyl)-L-tryptophan  (cytoplasm)
   Genes: 1156545;1082112;1116658;1116659;1082009;1131657;1101054;1101055;1162228;1203887;1181857;1149620;1170852;1061002;123820;1059697

606. tyrosine O-prenyltransferase (r3009), EC 2.5.1.122
   Dimethylallyl diphosphate + 4-Methyl-L-tryptophan => Pyrophosphate + (2S)-2-amino-3-[4-methyl-7-(3-methylbut-2-en-1-yl)-1H-indol-3-yl]propanoic acid  (cytoplasm)
   Genes: 1156545;1082112;1116658;1116659;1082009;1131657;1101054;1101055;1162228;1203887;1181857;1149620;1170852;1061002;123820;1059697

607. tyrosine O-prenyltransferase (r3010), EC 2.5.1.122
   Dimethylallyl diphosphate + 4-Methyl-D-tryptophan => Pyrophosphate + (2R)-2-amino-3-[4-methyl-7-(3-methylbut-2-en-1-yl)-1H-indol-3-yl]propanoic acid  (cytoplasm)
   Genes: 1156545;1082112;1116658;1116659;1082009;1131657;1101054;1101055;1162228;1203887;1181857;1149620;1170852;1061002;123820;1059697

608. Mevalonate oxidase (r2607)
   (R)-Mevalonate + Oxygen => H2O + Mevalon  (cytoplasm)

609. Homogentisate  monooxidase (r980), EC 1.13.12.-
   Homogentisate + Oxygen => CO2 + Gentisate aldehyde + H2O  (cytoplasm)

610. r981, EC 1.2.3.1
   Gentisate aldehyde + H2O + Oxygen => Gentisate + Hydrogen peroxide  (cytoplasm)

611. gentisate 1,2-dioxygenase (r982), EC 1.13.11.4
   Gentisate + Oxygen => 3-Maleylpyruvate  (cytoplasm)
   Genes: 1225883;1179300;1168378;187293;1139867;1188326 or 174813;1152548;1136342;1088288;135462;1065369;1175692 or 1179145;1225468;1139715;1168260;125331;1188204

612. maleylpyruvate isomerase (r983), EC 5.2.1.4
   3-Maleylpyruvate <=> 3-Fumarylpyruvate  (cytoplasm)
   Genes: 1095173;1187762;1139074;1167842;1095304;1127497;1127496;1178494;38849;1160249;1223798;1154461;1111851;1063414;1065903;1096086;1111852;1065437

613. Phenylacetate hydroxylase (r393)
   NADPH + Oxygen + Phenylacetate => 4-Hydroxyphenylacetic acid + H2O + NADP+  (cytoplasm)
   Genes: 1136930;1186031;1091757;1069182;1091280;1159134;1217763;1108425;1108424;1108426;1124062;1091505;1124064;1124063;1074876;183742;1153025;1176294;1072331;1108429;1108428;1108427;1186032;1159135;1091472;1071695;1071049;1091871;49153;1091199;1124066;1124065;1124067;1176295;1153026;1075372;1217765;1166204

614. 4-hydroxyphenylacetic acid monoxygenase (r394), EC 1.14.14.9
   4-Hydroxyphenylacetic acid + NADPH + Oxygen => 4-Hydroxymandelate + H2O + NADP+  (cytoplasm)

615. 4-hydroxymandelate dehydrogenase (r395)
   4-Hydroxymandelate + NADP+ <=> 4-Hydroxybenzoylformate + NADPH  (cytoplasm)
   Genes: 1157556;1072504;1085295;1183477;1103936;1103938;1103937;1072572;1119568;1119569;1119567;1085548;1076911;1163766;1209334;1133825;1150997;1085845;1173078;42132;1119570;1103941;1209340;1085211;1163767;1150998;1085393;1119571;1173079;1183478;1157557;1133826;49535;1209344;1103939;1079020;1078973;1209336;1119572;1085872;1103940;1079288;1143520

616. 4-hydroxybenzoylformic acid decarboxylase (r397)
   4-Hydroxybenzoylformate => 4-Hydroxybenzaldehyde + CO2  (cytoplasm)

617. 4-hydroxymandelate dehydrogenase (r396)
   4-Hydroxymandelate + NAD+ => 4-Hydroxybenzoylformate + NADH  (cytoplasm)
   Genes: 1157556;1072504;1085295;1183477;1103936;1103938;1103937;1072572;1119568;1119569;1119567;1085548;1076911;1163766;1209334;1133825;1150997;1085845;1173078;42132;1119570;1103941;1209340;1085211;1163767;1150998;1085393;1119571;1173079;1183478;1157557;1133826;49535;1209344;1103939;1079020;1078973;1209336;1119572;1085872;1103940;1079288;1143520

618. phenylacetic acid 3-hydroxylase (r2082)
   NADPH + Oxygen + Phenylacetate => H2O + NADP+ + 3-hydroxyphenylacetic acid  (cytoplasm)

619. m-hydroxy phenylacetic acid decarboxylase (r2081)
   3-hydroxyphenylacetic acid => CO2 + m-Cresol  (cytoplasm)

620. m-Cresol hydroxylase (r2002), EC 1.14.13.-
   NADPH + Oxygen + m-Cresol => H2O + NADP+ + Toluquinol  (cytoplasm)
   Genes: 1175927;1216755;1123431;1090567;1158925;1152728;1061901;1107793;54844;1059104;1062891;1065934;1090834;1158924;1090987;1090459;1152727;1107790;1123426;1123427;1123428;1216752;1107788;1107789;1136569;1165942;1216750;44963;1064556;1107792;1107791;1090539;1090687;1216754;1060206;1136570;1165943;1123430;1123429;44964;1090665;1123432;1107794;1216756;1060152;1216758;1152729;1158926;1165944;1136571;1216760;1090843;1060882;1216762;1107795;1123433;1185759

621. putative Dehydrogenase (r2003), EC 1.14.-.-
   NADPH + Oxygen + Toluquinol => H2O + NADP+ + (1S,6R)-3-methyl-7-oxabicyclo[4.1.0]hepta-2,4-diene-2,5-diol  (cytoplasm)
   Genes: 1185763;1165948;1136575;1090468;1158930;1107807;1107806;1107805;1024697;1090936;1145515;1123443;1123444;1123445;1152733;1067663;1090754;1067723;1065258;127904;1145516;1175931 and 1152734;1136576;1107808;1165949;1090773;1175932;1065859;1158931;1185764;1216771;192604;1123446

622. Keto-enol tautomerie (NE7)
   (1S,6R)-3-methyl-7-oxabicyclo[4.1.0]hepta-2,4-diene-2,5-diol <=> (1R,5R,6R)-5-hydroxy-4-methyl-7-oxabicyclo[4.1.0]hept-3-en-2-one  (cytoplasm)

623. m-cresol hydroxylase (r2079)
   NADPH + Oxygen + m-Cresol => H2O + NADP+ + 3-hydroxybenzyl alcohol  (cytoplasm)

624. m-hydroxy benzyl alcohol dehydrogenase (r2080)
   NAD+ + 3-hydroxybenzyl alcohol <=> NADH + 3-hydroxybenzaldehyde  (cytoplasm)

625. m-hydroxy benzaldehyde dehydrogenase (r2078)
   NADH + Oxygen + 3-hydroxybenzaldehyde => 3-Hydroxybenzoate + H2O + NAD+  (cytoplasm)

626. 3-hydroxybenzoate 4-hydroxylase (r1210), EC 1.14.13.23
   3-Hydroxybenzoate + NADPH + Oxygen => H2O + NADP+ + Protocatechuate  (cytoplasm)
   Genes: 1085155;1073294;1075327;1085714;1085139;1071033;1172792;1133536;42416;1150846 or 1172235;1150433;1083888;1084133;1078610;171519;1075788;1132982 or 1157411;1119130;49745;1119129;1208489;1103515;1103517;1103516;1119131;1163517;1077272;1085629;1150782;1085809;1085249;1172689;1070997;1183219;1133437;1077691;1094956;1094938;1178166;1138757;51444;1154262;1143345 or 1132498;172555;1171728 or 1189152;1169147;1228148;1180248;175996;1140773 or 1067038;1185601;1175730;1123071;1216153;1089326;1216156;1107434;1088119;1123070;1065314;1107433;1216147;1152566;1158804;1089459;1123069;1067337;37516;1165789;1136378;1216150;1107435

627. 3-hydroxyphenylacetate 6-hydroxylase (r2697), EC 1.14.13.63
   NADPH + Oxygen + 3-hydroxyphenylacetic acid => H2O + Homogentisate + NADP+  (cytoplasm)
   Genes: 1155316;1227131;1188739;1160881;1179765;55911;1227129;1140315;1168768

628. Aromatic-L-amino-acid decarboxylase; (r1279), EC 4.1.1.28
   L-Phenylalanine => CO2 + Phenylethylamine  (cytoplasm)
   Genes: 1063233;36354;1084237;1149859;1171215;1065324;170119;1149858;1063480;1117059;1117057;1117058;1101446;1101444;1101445;1171214;1156701;1204758;1083038;1082763;1082732;1182077;1061010;1132000

629. Amine monooxygenase (r1280), EC 1.4.3.4
   H2O + Oxygen + Phenylethylamine => Hydrogen peroxide + Ammonia + Phenylacetaldehyde  (cytoplasm)
   Genes: 1207644;1133127;1084768;1172377;1150539;1074702;1085064;1075351;1207642;1207641;1207643;1073330;1084656;57004

630. Artificial reaction, chlor left out (r1010)
   4 Acetyl coenzyme A + Malonyl coenzyme A + L-Phenylalanine => 5 CoA + Ochratoxin A  (cytoplasm)
   Genes: 1090924;1107796;1066860;1123434;1123435;1123436;1090882;1090941;1062246;1136572;1165945;1061616;1107797;1107798;1185760;1175928;44965;1216765;1152730;1158927;1216764

631. Ochratoxin A hydrolysis (r2056)
   H2O + Ochratoxin A => L-Phenylalanine + Ochratoxin alpha  (cytoplasm)
   Genes: 1181402;1115805;1115806;1161805;1080766;1115807;1076688;1141823;1074104;1131121;41631;1081535;1080855;1100201;1100200;1100199;1156255;1002629;1149261;1064794;1170286

632. Aminoacyl-tRNA synthetase (Phe) (r2407)
   ATP + L-Phenylalanine + Aminoacyl-tRNA (Phe) => AMP + Pyrophosphate + Aminoacyl-tRNA (Phe) loaded  (cytoplasm)
   Genes: 1165084;1088692;1072944;1135531;1076758;1088196;1088188;1076061;1106015;1106013;1106014;55517;1184864;1121650;1121651;1121652;1174850;1213881;1152029;1158343;1135530;1213875;1165083;1213873;1174848;1184863;1121647;1121649;1121648;1106011;1106012;1106010;1158342;1089494;1088209;1089713;1062764;1059476;1079150;1144710;1144709;1152028 or 1168516;1078020;1155167;1128871;1128872;1113225;1179480;1128873;1188473;211951;1077403;1097196;1069901;1113227;1097152;1113226;1097571;1038523;1160742;1038524;1147782;1147783;1140039 or 1105553;1105554;56159;1018575;1135197;1121191;1121192;1164819;1151807;1087774;1087764;1184591;1072644;1158171;1072015;1105555;1121193;1174503;1212936;1087702;1071089;1144465

633. Non-ribosomal peptide synthase (r2670)
   2 L-Phenylalanine + 2 L-Valine => 4 H2O + cyclo-(VVFF)  (cytoplasm)
   Genes: 1227500;1129456;1077137;1155376;52774;1113809;1160938;1227498;1168912;1140485;1188897;1179943;1113810;1227504;1227502;1073154;1148183;1148184;1098894

634. Aminoacyl-tRNA synthetase (Lys) (r2406)
   ATP + L-Lysine + Aminoacyl-tRNA (Lys) => AMP + Pyrophosphate + Aminoacyl-tRNA (Lys) loaded  (cytoplasm)
   Genes: 1111885;1127529;1160262;1095239;1154474;1067681;1065907;1095995;1095886;1223839;47873;1167860;1187783;1111884;1127531;1111886;1178515;1127530;1035283;1139092;1063212 or 1083809;1083872;1065562;1149922;1132130;1060315;1083183;170573;1171347;1101602;1162528;1182187;1006463;1117214;1117215;1117213;1156758;1101600;1101601;1142478;1142479;1064420

635. L-aminoadipate-semialdehyde dehydrogenase (r347), EC 1.2.1.31
   NADPH + 2-aminoadipate => H2O + NADP+ + 2-aminoadipate-semialdehyde  (cytoplasm)
   Genes: 1172750;1011886;1133494;1163563;1183269;1143382;211634 or 194895;1151067;1173199;1078197;1077576;1086164;1086161;1086063;1069945;1133943 or 1096937;1154585;1068077;1139247;1178668 or 1160381;1168021;1127893;1187952;1066207;1154649;1112245;1127894;1112246;1095492;1059348;1224505;1178759;1139335;1096186;39114;1059580;1095433;1112247;1127895;1224506 or 1066896;1222479;1126745;57361;55018;1126744;1160024;1126743;1187369;1177966;1167474;1094395;1061335;1111098;1111099;1094695;1111100;1138566;1068857;1154156;1094562

636. Saccharopine dehydrogenase (NADP+, L-glutamate forming) (r349), EC 1.5.1.10
   L-Glutamate + NADPH + 2-aminoadipate-semialdehyde <=> H2O + NADP+ + Saccharopine  (cytoplasm)
   Genes: 1009659;1118272;1118273;1118274;1084110;1150358;1075250;1083301;1083099;1172114;35485;1157126;1102666;1102665;1102664;1182835;1132864;1163138;1072195;1077595;123525;1063377;1094383;1060077;214383;1063214;1111074;1111075;1111076;1187358;1167463;1146878;1146879;1126721;1126720;1126719;1033027;1177955;1094557;1094245;1160017;1138555;1154149;1143046

637. L-aminoadipate-semialdehyde dehydrogenase (r348), EC 1.2.1.31
   NADH + 2-aminoadipate => H2O + NAD+ + 2-aminoadipate-semialdehyde  (cytoplasm)
   Genes: 1172750;1011886;1133494;1163563;1183269;1143382;211634 or 194895;1151067;1173199;1078197;1077576;1086164;1086161;1086063;1069945;1133943 or 1096937;1154585;1068077;1139247;1178668 or 1160381;1168021;1127893;1187952;1066207;1154649;1112245;1127894;1112246;1095492;1059348;1224505;1178759;1139335;1096186;39114;1059580;1095433;1112247;1127895;1224506 or 1066896;1222479;1126745;57361;55018;1126744;1160024;1126743;1187369;1177966;1167474;1094395;1061335;1111098;1111099;1094695;1111100;1138566;1068857;1154156;1094562

638. Histidinol phosphatase (r324), EC 3.1.3.15
   H2O + L-Histidinol phosphate => L-Histidinol + Orthophosphate  (cytoplasm)
   Genes: 1131022;1161729;1181319;1170181;1002285;1002286;1059891;1149177;1100008;1156190;1115613;1081703;56528;1081278;1080661;1115614;1115615;1100010;1073486;1100009;1077678;1141762;1141761;1181317;1170179

639. Histidinol dehydrogenase (r325), EC 1.1.1.23
   H2O + L-Histidinol + 2 NAD+ <=> L-Histidine + 2 NADH  (cytoplasm)
   Genes: 1134738;1151581;1088006;1076454;1174022;1087275;181659;1087833;1076255;1070014;1116421;1203452;1080870;1116423;1116422;56640;1170695;1203453;1100819;1149531;1156467;1181728;1162110;1081431;1076567;1131510;1081176;1069505;1100817;1070348;1100818 or 1132798;1163076;1172044;1082648;1071900;1150314;1102532;1083594;1182770;1118139;1070898;1102531;1157086;205513;1102530;1118140;1118141;1083045;1009304;1076264;1142981

640. histidine decarboxylase (r326), EC 4.1.1.22
   L-Histidine => CO2 + Histamine  (cytoplasm)
   Genes: 1063233;36354;1084237;1149859;1171215;1065324;170119;1149858;1063480;1117059;1117057;1117058;1101446;1101444;1101445;1171214;1156701;1204758;1083038;1082763;1082732;1182077;1061010;1132000

641. histamine N-acetyltransferase (r327)
   Acetyl coenzyme A + Histamine <=> CoA + N-Acetylhistamine  (cytoplasm)

642. 4-amino-5-hydroxymethyl-2-methylpyrimidine phosphate synthase (r2325)
   L-Histidine + Pyridoxal 5-phosphate => 3-Oxopropanoic acid + 4-amino-2-methyl-5-phosphooxymethylpyrimidine  (cytoplasm)
   Genes: 1122737;1107100;1089799;1066226;1152436;1107099;1107098;1165628;1089237;1158699;1185431;1088398;1175512;207217;1065727;1023055;1122735;1122736;1136170;1068255;1023059;1122739;1122740;1122738;1107103;1107102;1107101;1185432;1165629;1023065;1158700;1089913;1090076;1175513;1088700;1152437;1023068;1023072;1145241;1145242;207219;1136171;1075819;1075822;1073339;1023076;1023080;1145239;1145240

643. Aminoacyl-tRNA synthetase (His) (r2418)
   ATP + L-Histidine + Aminoacyl-tRNA (His) => AMP + Pyrophosphate + Aminoacyl-tRNA (His) loaded  (cytoplasm)
   Genes: 1082554;1206029;1084202;1206028;1083914;1064902;1171690;1182488;1066365;1065140;1132461;1162809;1206030;1102031;1102033;1102032;1117641;1117640;1117642;1008085;1182507;1082423;1117665;1117667;1117666;1156918;1162826;1102057;1102058;1102056;1068786;1150096;1171709;1065724;1083677;1083008;1132479;1065105;51854

644. Histidine ammonia-lyase (r2649), EC 4.3.1.3
   L-Histidine => Ammonia + trans-urocanic acid  (cytoplasm)
   Genes: 1081809;1067686;1131716;1060553;1170915;1081876;1059778;192356;1081891;1149654 or 1187308;1094781;1222289;1159984;1126624;1154111;1110982;50432;1110980;1167414;1110981;1138495;1094673;1094729;1065753;1063299;1067696;1177896;1126625;1126626 or 1070286;176795;1169241;1228439;1155529;1114181;1161079;1180357;1129833;1189249;1140883;1097853

645. Gamma-glutamyl kinase, glutamate kinase (r414), EC 2.7.2.11
   ATP + L-Glutamate => ADP + alpha-D-Glutamyl phosphate  (cytoplasm)
   Genes: 1119080;1119081;1119079;1085590;1085700;1157395;1103465;1103467;1103466;1073960;1072746;1183195;1208391;1172663;1150766;1085763;1070174;124391;1208396;1163493;1133411

646. Aminoacyl-tRNA synthetase (Glu) (r2404)
   ATP + L-Glutamate + Aminoacyl-tRNA (Glu) => AMP + Pyrophosphate + Aminoacyl-tRNA (Glu) loaded  (cytoplasm)
   Genes: 1115333;1068416;1001441;1115334;1115335;56891;1068030;1149077;1130864;1079970;1156099;1080252;1161583;1061162;1080171;1099728;1099727;1099729;1181166;1170017;1141598 or 1164289;1134523;1211173;1184033;1173798;1120461;1120462;1087165;1086516;121468;1070411;1074718;1104829;1104830

647. Unknown phosphatase (r2384)
   H2O + Pyridoxal 5-phosphate => Orthophosphate + Pyridoxal  (cytoplasm)

648. Pyridoxal kinase (r2385), EC 2.7.1.35
   ATP + Pyridoxal => ADP + Pyridoxal 5-phosphate  (cytoplasm)
   Genes: 1162601;1132213;1142558;1182268;1171436;46666;1006988

649. Uroporphyrinogen decarboxylase (r2019), EC 4.1.1.37
   Uroporphyrinogen III => 4 CO2 + Coproporphyrinogen III  (cytoplasm)
   Genes: 1083104;1082735;1101651;1101649;1101650;1156776;1117263;1117262;1117264;1149943;1182217;1006671;1171380;1162554;172591;1083337;1077592;1070718;1070720;1132162

650. 3' - 5' bisphosphate nucleotidase (r905), EC 3.1.3.7
   H2O + Adenosine 3',5'-bisphosphate => AMP + Orthophosphate  (cytoplasm)
   Genes: 1128029;1095828;1063856;1112382;1112383;1064195;1096589;1154722;208912;1168085;1036314;1160426;1128030;1128031;1188018;1066283;1139436;1178862;1147408;1096838;1147409;1112381

651. pynA PKS and pynI (r1934)
   Acetyl coenzyme A + 6 Malonyl coenzyme A + 7 NADPH + L-Serine => 6 CO2 + 7 CoA + 6 H2O + 7 NADP+ + Pyranonigrin J  (cytoplasm)
   Genes: 1179265;1188301;1225831;1168353;1139835;1187647;1178342;1097489;1225832;1128621;1160634;1225829;1155030;1096539;1154359;1127247;1160172;1064316;1111600;1223374;1097622;1112972;1128620;1225830;1069229;1072400;1096340;1111599;1223370;1064317;1127246;1138929;1223372;1167731;1112974;1225833;1128622;1073645;1097659;1112973;179585;1061705;187099;1138930;1178343;1096309;1096641;1078997;1154360 and 1138936;1178349

652. Methylation of pyronanogrin J (r1935)
   S-Adenosyl-L-methionine + Pyranonigrin J => S-Adenosyl-L-homocysteine + Pyranonigrin I  (cytoplasm)
   Genes: 1138932;1062674;1096169;1154362;178484;1178345

653. Cyclization of pyranonigrin I (r1936)
   2 NADPH + Oxygen + Pyranonigrin I => 4 Intracellular protons + H2O + 2 NADP+ + Pyranonigrin H  (cytoplasm)
   Genes: 1112969;1155029;1097501;1160633;1078606;1128617;1225825;1188300;42602;1128619;1128618;1097393;1076696;1097026;1179263;1078557;1139833;1112970;1112971;1168352;1067667;1178344;1138931;1154361;1095534;38711;1225827 and 1096551;1223378;1138934;1154364;1064018;1155028;38712;1178347

654. Dehydration of pyranonigrin H (r1938)
   Pyranonigrin H => H2O + Pyranonigrin E  (cytoplasm)
   Genes: 38713;1060951;1067813;1154365;1095362;1096316;1138935;1178348

655. Reduction of pyraginone E (r1939)
   NADPH + Pyranonigrin E => NADP+ + Pyranonigrin G  (cytoplasm)
   Genes: 1138937;38714;1178350

656. Oxidation of pyraginone G (r1940)
   NADP+ + Pyranonigrin G => NADPH + Pyranonigrin E  (cytoplasm)
   Genes: 1063994;1178351;1095569;1154366;1095576;38715;1065054;1138938

657. Cyclization of pyranonigrin J (r1937)
   2 NADPH + Oxygen + Pyranonigrin J => 4 Intracellular protons + H2O + 2 NADP+ + De-methyl pyranonigrin H  (cytoplasm)
   Genes: 1112969;1155029;1097501;1160633;1078606;1128617;1225825;1188300;42602;1128619;1128618;1097393;1076696;1097026;1179263;1078557;1139833;1112970;1112971;1168352;1067667;1178344;1138931;1154361;1095534;38711;1225827 and 1096551;1223378;1138934;1154364;1064018;1155028;38712;1178347